Tricarboxylic acid cycle in Gilliamella apis

Class: Carbohydrate metabolism. Proteins placed by automatic annotation (unreviewed entries).

Sub-pathway: isocitrate from oxaloacetate
Step 1 of 2: citrate synthase (unknown stereospecificity) (EC 2.3.3.16); citrate (Si)-synthase (EC 2.3.3.1). Genes: DKK78_01490 (A0A2V4DZ24)
  oxaloacetate + acetyl-CoA + H2O = citrate + CoA + H(+) [RHEA:16845]
Step 2 of 2: aconitate hydratase (EC 4.2.1.3). Genes: DKK78_01480 (A0A2V4DM76)
  citrate = D-threo-isocitrate [RHEA:10336]

Sub-pathway: succinate from succinyl-CoA (ligase route)
Step 1 of 1: succinate--CoA ligase (ADP-forming) (EC 6.2.1.5); succinate--CoA ligase (GDP-forming) (EC 6.2.1.4). Genes: sucC (DKK78_02725, A0A2V4DN58), sucD (DKK78_02730, A0A2V4DN64)
  succinate + ATP + CoA = succinyl-CoA + ADP + phosphate [RHEA:17661]
  GTP + succinate + CoA = succinyl-CoA + GDP + phosphate [RHEA:22120]
